Organism: Chromochloris zofingiensis
Source: CzofingiensisCyc enzyme list, placed on PMN pathways by enzyme name (computationally predicted pathway/genome database)

Steps:
1. MoO2-molybdopterin cofactor + L-cysteine + a reduced two electron carrier => thio-molybdenum cofactor + L-alanine + H2O + an oxidized electron carrier (EC 2.8.1.9)
   enzyme: molybdenum cofactor sulfurtransferase, encoded by Cz14g20010, Cz10g18280, Cz10g19010

Genes (3): Cz14g20010, Cz10g18280, Cz10g19010

The pathway described above is: molybdenum cofactor sulfulylation (eukaryotes)

Identifier: PWY-5963
Synonyms: molybdenum cofactor (sulfide) biosynthesis
Pathway class: Cofactor, Carrier, and Vitamin Biosynthesis
Linked pathways: MoO2-molybdopterin cofactor -> molybdenum cofactor biosynthesis
Evidence in the reference record: experimental
References: PMID 11553608

Summary (from the reference record of this pathway):
General Background The transition element molybdenum (Mo) has been long known as an essential micronutrient across the kingdoms of plants, animals, fungi and bacteria. However, molybdate itself is catalytically inactive and, with the exception of bacterial nitrogenase, needs to be activated through complexation by a special cofactor. This molybdenum cofactor (moco) consists of a unique tricyclic pterin compound (molybdopterin) containing a Mo-binding and -coordinating dithiolene group. Moco finally binds to diverse apoproteins and confers activity to the resulting holoproteins ubiquitously involved in essential redox reactions in the global C-, N-, and S-cycles [PMID 11848841] [PMID 16307306]. Although molybdenum enzymes are found in all organism kingdoms only four enzymes have been reported in plants so far [PMID 12147719]. However, the importance of those enzymes is highlighted by the fact that unavailability of Mo, hence failure to complement the apoproteins with moco is lethal for the organism. Moco enzymes in plants are subdivided into two classes, assimilatory nitrate reductase (NADH) [PMID 3393528] and sulfite oxidase [PMID 11598126] originating from the dioxo-form of moco and xanthine dehydrogenase [PMID 14726515] and aldehyde oxidase / indole-3-acetaldehyde oxidase / abscisic aldehyde oxidase [PMID 11050171] that require the addition of a terminal inorganic sulfur to the Mo center (sulfo-form of moco) for enzymatic activity. The chemical nature and biosynthesis of moco has been investigated in detail in bacteria, e.g. [PMID 7836363, 8514783, 8514782, 1587808, 14761975]. The group of R.R. Mendel (TU Braunschweig) has considerably contributed to the corresponding research in plants which results have been summarized in several excellent reviews [PMID 16669776, 16784786, 12147719, 16234918, 9421926]. About This Pathway Plant enzymes such as aldehyde oxidase (AO) and xanthine dehydrogenase (XDH) depend on the sulfo-form of molybdenum cofactor (moco). The so called maturation of moco involves the addition of sulfur to the Mo center catalyzed by the moco sulfurase (ABA3) [PMID 11553608, 15561708]. This enzyme again is a two-domain protein that generates an enzyme-bound persulfide intermediate (ABA3-NifS domain) whereas the C-terminal domain is probably involved in recognizing target enzymes and posttranslational activation of ABA3 [PMID 11553608]. However, whether the sulfuration of moco is carried out before or after the insertion into the apoenzyme remains to be investigated.
